# Pyruvate metabolism - Anas acuta (northern pintail)
KEGG pathway aacu00620
Organism: Anas acuta (northern pintail) (Eukaryotes > Animals > Birds > Anseriformes)
Derived from the reference map by orthology, which does not show that the pathway is active here.
Only part of this genome's gene assignments is listed here.
Class: Metabolism > Carbohydrate metabolism

Pyruvate oxidation, pyruvate => acetyl-CoA (module M00307, complete in this genome):
1. Pyruvate + Thiamin diphosphate => 2-(alpha-Hydroxyethyl)thiamine diphosphate. Pyruvate + Thiamin diphosphate <=> 2-(alpha-Hydroxyethyl)thiamine diphosphate + CO2 (R00014, EC 1.2.4.1). Catalysed by pyruvate dehydrogenase E1 component subunit alpha: PDHA1 (137857552); pyruvate dehydrogenase E1 component subunit beta: PDHB (137862477).
2. 2-(alpha-Hydroxyethyl)thiamine diphosphate + Enzyme N6-(lipoyl)lysine <=> [Dihydrolipoyllysine-residue acetyltransferase] S-acetyldihydrolipoyllysine + Thiamin diphosphate (R03270, EC 1.2.4.1). Catalysed by pyruvate dehydrogenase E1 component subunit alpha: PDHA1; pyruvate dehydrogenase E1 component subunit beta: PDHB.
3. [Dihydrolipoyllysine-residue acetyltransferase] S-acetyldihydrolipoyllysine <=> Acetyl-CoA + Enzyme N6-(dihydrolipoyl)lysine. Acetyl-CoA + Enzyme N6-(dihydrolipoyl)lysine <=> CoA + [Dihydrolipoyllysine-residue acetyltransferase] S-acetyldihydrolipoyllysine (R02569, EC 2.3.1.12). Catalysed by pyruvate dehydrogenase E2 component (dihydrolipoyllysine-residue acetyltransferase): DLAT (137843745).
- Alternative to steps 1-3: Pyruvate => Acetyl-CoA. Pyruvate + CoA + NAD+ <=> Acetyl-CoA + CO2 + NADH + H+ (R00209, EC 1.2.1.104). Catalysed by pyruvate dehydrogenase E1 component subunit alpha: PDHA1; pyruvate dehydrogenase E1 component subunit beta: PDHB; dihydrolipoyl dehydrogenase: DLD (137849785); pyruvate dehydrogenase E2 component (dihydrolipoyllysine-residue acetyltransferase): DLAT.
4. Enzyme N6-(dihydrolipoyl)lysine <=> Enzyme N6-(lipoyl)lysine. Enzyme N6-(dihydrolipoyl)lysine + NAD+ <=> Enzyme N6-(lipoyl)lysine + NADH + H+ (R07618, EC 1.8.1.4). Catalysed by dihydrolipoyl dehydrogenase: DLD.

Further reactions:
- Oxaloacetate <=> (S)-Malate. (S)-Malate + NAD+ <=> Oxaloacetate + NADH + H+ (R00342, EC 1.1.1.37). Catalysed by malate dehydrogenase: MDH1 (137853330); malate dehydrogenase: MDH2 (137842003).
- Phosphoenolpyruvate => Pyruvate. ATP + Pyruvate <=> ADP + Phosphoenolpyruvate (R00200, EC 2.7.1.40). Catalysed by pyruvate kinase: PKM (137862992).
- Acetyl phosphate => Acetate. Acetyl phosphate + H2O <=> Acetate + Orthophosphate (R00317, EC 3.6.1.7). Catalysed by acylphosphatase: ACYP2 (137853184), ACYP1 (137857100).
- Acetyl-CoA => Acetate. Acetyl-CoA + H2O <=> CoA + Acetate (R00227, EC 3.1.2.1). Catalysed by acetyl-CoA hydrolase: ACOT12 (137847990).
- Acetate <=> Acetyl adenylate. ATP + Acetate <=> Diphosphate + Acetyl adenylate (R00316, EC 6.2.1.1). Catalysed by acetyl-CoA synthetase: ACSS1 (137853412), ACSS2 (137865227).
- Acetyl adenylate <=> Acetyl-CoA. Acetyl adenylate + CoA <=> AMP + Acetyl-CoA (R00236, EC 6.2.1.1). Catalysed by acetyl-CoA synthetase: ACSS1, ACSS2.
- Acetyl-CoA => Acetoacetyl-CoA. 2 Acetyl-CoA <=> CoA + Acetoacetyl-CoA (R00238, EC 2.3.1.9). Catalysed by acetyl-CoA C-acetyltransferase: ACAT1 (137850474), ACAT2 (137854041).
- (S)-Malate <=> Pyruvate. (S)-Malate + NAD+ <=> Pyruvate + CO2 + NADH + H+ (R00214, EC 1.1.1.38). Catalysed by malate dehydrogenase (oxaloacetate-decarboxylating): ME2 (137846693).
- Acetyl-CoA => Malonyl-CoA. ATP + Acetyl-CoA + HCO3- <=> ADP + Orthophosphate + Malonyl-CoA (R00742, EC 6.4.1.2). Catalysed by acetyl-CoA carboxylase / biotin carboxylase 2: ACACB (137841112); acetyl-CoA carboxylase / biotin carboxylase 1: ACACA (137842193).
- (R)-Lactate => Pyruvate. (R)-Lactate + 2 Ferricytochrome c <=> Pyruvate + 2 Ferrocytochrome c + 2 H+ (R00197, EC 1.1.2.4). Catalysed by D-lactate dehydrogenase (cytochrome): LDHD (137861687).
- Phosphoenolpyruvate => Pyruvate. Nucleoside triphosphate + Pyruvate <=> NDP + Phosphoenolpyruvate (R02320, EC 2.7.1.40). Catalysed by pyruvate kinase: PKM.
- Oxaloacetate <=> Phosphoenolpyruvate. GTP + Oxaloacetate <=> GDP + Phosphoenolpyruvate + CO2 (R00431, EC 4.1.1.32). Catalysed by phosphoenolpyruvate carboxykinase (GTP): 137855247, PCK1 (137865200).
- Oxaloacetate <=> Phosphoenolpyruvate. ITP + Oxaloacetate <=> IDP + Phosphoenolpyruvate + CO2 (R00726, EC 4.1.1.32). Catalysed by phosphoenolpyruvate carboxykinase (GTP): 137855247, PCK1.
- (S)-Malate <=> Fumarate. (S)-Malate <=> Fumarate + H2O (R01082, EC 4.2.1.2). Catalysed by fumarate hydratase, class II: FH (137850789).
- (S)-Lactate <=> Pyruvate. (S)-Lactate + NAD+ <=> Pyruvate + NADH + H+ (R00703, EC 1.1.1.27). Catalysed by L-lactate dehydrogenase: LDHB (137842035), 137857262.
- Ethanol <=> Acetaldehyde. Ethanol + NADP+ <=> Acetaldehyde + NADPH + H+ (R00746, EC 1.1.1.2). Catalysed by alcohol dehydrogenase (NADP+): AKR1A1 (137860123).
- Acetaldehyde <=> Acetate. Acetaldehyde + NAD+ + H2O <=> Acetate + NADH + H+ (R00710, EC 1.2.1.3). Catalysed by aldehyde dehydrogenase family 9 member A1: ALDH9A1 (137859997); aldehyde dehydrogenase family 7 member A1: ALDH7A1 (137848007).
- Ethanol <=> Acetaldehyde. Ethanol + NAD+ <=> Acetaldehyde + NADH + H+ (R00754, EC 1.1.1.1). Catalysed by S-(hydroxymethyl)glutathione dehydrogenase / alcohol dehydrogenase: 137856419.
- (R)-S-Lactoylglutathione => (R)-Lactate. (R)-S-Lactoylglutathione + H2O <=> Glutathione + (R)-Lactate (R01736, EC 3.1.2.6). Catalysed by hydroxyacylglutathione hydrolase: 137865106.
- (R)-Lactaldehyde <=> Methylglyoxal. (R)-Lactaldehyde + NAD+ <=> Methylglyoxal + NADH + H+ (R02527, EC 1.1.1.79). Catalysed by glyoxylate/hydroxypyruvate reductase: GRHPR (137847635).
- (R)-S-Lactoylglutathione <=> Methylglyoxal. (R)-S-Lactoylglutathione <=> Glutathione + Methylglyoxal (R02530, EC 4.4.1.5). Catalysed by lactoylglutathione lyase: GLO1 (137853801).

Modules complete in this genome:
- Pyruvate oxidation, pyruvate => acetyl-CoA (M00307)
